Necroptosis - Xiphias gladius (swordfish)
KEGG pathway xgl04217
Organism: Xiphias gladius (swordfish) (Eukaryotes > Animals > Fishes > other Teleostei)
Derived from the reference map by orthology, which does not show that the pathway is active here.
Class: Cellular Processes > Cell growth and death

Necroptosis is a programmed form of necrosis. It can be initiated by different stimuli, such as tumor necrosis factor (TNF), TNF-related apoptosis-inducing ligand (TRAIL), Fas ligand (FasL), interferon (IFN), LPS, viral DNA or RNA, DNA-damage agent and requires the kinase activity of receptor-interacting protein 1 (RIPK1) and RIPK3. Its execution involves ROS generation, calcium overload, the opening of the mitochondrial permeability transition pore, mitochondrial fission, inflammatory response and chromatinolysis. Necroptosis participates in many pathogenesis of diseases, including neurological diseases, retinal disorders, acute kidney injury, inflammatory diseases and microbial infections.

[Interactions and regulation (reference wiring, genes placed by orthology)]
* tnfb/tnfa activates tnfrsf1a/si:ch211-112c15.8.
* tnfrsf1a/si:ch211-112c15.8 activates tradd.
* tradd binds traf2a group (traf2a, traf2b, traf5, 120806563 [TRAF2]) and ripk1l.
* traf2a group binds the complex of birc2/xiap + rbck1 group (rbck1, shrprbck1r, 120789832 [RNF31], 120799354 [RNF31], 120799678 [RNF31], 120798672 [SHARPIN]).
* The complex of birc2/xiap + rbck1 group inhibits ripk1l by ubiquitination.
* tnfsf10/120795438 [TNFSF10] activates hdr/tnfrsfa.
* hdr/tnfrsfa activates ripk1l.
* rbck1 group binds birc2/xiap and spata2l/spata2/120796267 [SPATA2].
* spata2l/spata2/120796267 [SPATA2] activates cyldl group (cyldl, cyld, cyld3, cyld2).
* cyldl group activates ripk1l.
* ripk1l activates ripk3/120792776 [RIPK3] by phosphorylation.
* ripk3/120792776 [RIPK3] activates cybb.
* ripk3/120792776 [RIPK3] activates camk2g2 group (camk2g2, camk2d2, camk2a, camk2b1, camk2b2, 120793967 [CAMK2], 120797123 [CAMK2]), glud1b/120796284 [GLUD1_2], glulb group (glulb, glula, 120799991 [glnA], 120799992 [glnA], 120806471 [glnA]), pygl group (pygl, pygb, 120797346 [PYG], 120803051 [PYG]) and 120793742 [MLKL] by phosphorylation.
* ripk3/120792776 [RIPK3] indirectly activates Calcium cation.
* ripk3/120792776 [RIPK3] indirectly activates smpd1 and mapk9 group (mapk9, mapk8b, mapk8a, mapk10).
* cybb activates camk2g2 group.
* camk2g2 group indirectly activates the complex of slc25a5/slc25a4/si:dkey-251i10.1 + vdac1 group (vdac1, vdac2, vdac3, 120794839 [VDAC2], zgc:56235) + ppid.
* mapk9 group indirectly inhibits fth1a group (fth1a, fth1b, 120788375 [FTH1], zgc:56095).
* Calcium cation activates pla2g4ab/120796120 [PLA2G4] and capn1 group (capn1, capn2l, capn8, capn2b, 120795618 [CAPN1], 120795730 [CAPN1], 120796298 [CAPN1], 120799962 [CAPN1], 120802854 [CAPN1], 120796274 [CAPN2], 120796275 [CAPN2]).
* 120793742 [MLKL] activates pgam5.
* pgam5 activates dnm1l/120800849 [DNM1L]/si:dkey-32e23.4 by dephosphorylation.
* fadd binds casp8/casp10/120799085 [CASP8].
* casp8/casp10/120799085 [CASP8] inhibits cyldl group, ripk1l and ripk3/120792776 [RIPK3].
* 120801162 [CFLAR] inhibits casp8/casp10/120799085 [CASP8].
* The complex of vdac1 group + ppid binds slc25a5/slc25a4/si:dkey-251i10.1.
* cd40lg/faslg activates fas.
* 120784271 [IFNA] group (120784271 [IFNA], 120784276 [IFNA], 120794508 [IFNA], 120794519 [IFNA]) activates ifngr1l/ifngr1/ifngr2.
* ifngr1l/ifngr1/ifngr2 activates jak1 group (jak1, jak2b, jak2a, jak3, tyk2).
* jak1 group activates stat1a group (stat1a, stat2, stat3, stat4, stat5a, stat6, 120801616 [STAT1], 120794630 [STAT5B]).
* stat1a group induces expression of eif2ak2/120796597 [EIF2AK2] and ripk1l.
* ripk1l indirectly inhibits slc25a5/slc25a4/si:dkey-251i10.1.
* eif2ak2/120796597 [EIF2AK2] activates ripk1l.
* irf9 binds stat1a group.
* usp21 activates ripk1l.
* sqstm1 activates ripk1l.
* hsp90ab1/hsp90aa1.2/hsp90aa1.1 activates ripk1l and ripk3/120792776 [RIPK3].
* tnfaip3 inhibits ripk3/120792776 [RIPK3].
* parp1 activates Calcium cation.
* capn1 group activates bida.
* bida activates 120788025 [BAX]/120788415 [BAX]/zgc:153993.
* 120788025 [BAX]/120788415 [BAX]/zgc:153993 activates aifm1.
* tlr3 activates ticam1.
* ticam1 activates ripk3/120792776 [RIPK3].
* bcl2b/120789915 [BCL2] inhibits 120788025 [BAX]/120788415 [BAX]/zgc:153993.
* hsp90ab1/hsp90aa1.2/hsp90aa1.1 activates 120793742 [MLKL].
* 120791769 [H2A] group (120791769 [H2A], 120796352 [H2A], 120797378 [H2A], 120802303 [H2A], 120802355 [H2A], 120802521 [H2A], 120802525 [H2A], 120802526 [H2A], 120802584 [H2A], 120802683 [H2A], 120802744 [H2A], 120802830 [H2A], 120805670 [H2A], 120806812 [H2A]) binds the complex of aifm1 + ppiaa/ppiab.
* chmp2a group (chmp2a, chmp2ba, chmp3, chmp4ba, chmp4c, chmp6b, vps4a, vps4b, chmp1a, chmp5b, chmp5a, chmp7, 120793443 [CHMP4A_B], 120804433 [CHMP4A_B], 120788147 [CHMP6], 120790493 [VPS4], 120784912 [CHMP1], 120802833 [CHMP1]) binds 120793742 [MLKL].
* 120793742 [MLKL] activates trpm7.
* 120791739 [CASP1] activates il1b/120805320 [IL1B]/120805321 [IL1B].

[Genes]
* rbck1 (120783113): ranBP-type and C3HC4-type zinc finger-containing protein 1 isoform X1 [K10630; EC 2.3.2.31]
* chmp4ba (120783250): charged multivesicular body protein 4b [K12194]
* pycard (120784018): apoptosis-associated speck-like protein containing a CARD [K12799]
* tnfrsf1a (120784104): tumor necrosis factor receptor superfamily member 1A isoform X1 [K03158]
* tnfb (120784265): tumor necrosis factor b (TNF superfamily, member 2) [K03156]
* 120784271: interferon alpha [K05414]
* 120784276: interferon alpha [K05414]
* 120784912: charged multivesicular body protein 1b-2-like [K12197]
* stat5a (120785048): signal transducer and activator of transcription 5A [K11224]
* stat3 (120785053): signal transducer and activator of transcription 3 isoform X1 [K04692]
* sqstm1 (120785228): sequestosome-1 isoform X1 [K14381]
* ppid (120785314): peptidyl-prolyl cis-trans isomerase D [K05864; EC 5.2.1.8]
* slc25a5 (120785403): ADP/ATP translocase 2 [K05863]
* mapk9 (120785433): mitogen-activated protein kinase 9 [K04440; EC 2.7.11.24]
* cd40lg (120785458): CD40 ligand [K04389]
* xiap (120785816): E3 ubiquitin-protein ligase XIAP [K04725; EC 2.3.2.27]
* tnfa (120786357): tumor necrosis factor a (TNF superfamily, member 2) [K03156]
* 120788025: apoptosis regulator BAX [K02159]
* 120788147: charged multivesicular body protein 6-like [K12195]
* 120788375: ferritin, middle subunit [K00522; EC 1.16.3.1]
* 120788415: apoptosis regulator BAX [K02159]
* hsp90ab1 (120788807): heat shock protein HSP 90-beta [K04079]
* hsp90aa1.2 (120789116): heat shock protein 90, alpha (cytosolic), class A member 1, tandem duplicate 2 [K04079]
* hsp90aa1.1 (120789117): heat shock protein HSP 90-alpha 1 [K04079]
* parp1 (120789344): poly [ADP-ribose] polymerase 1 [K24070; EC 2.4.2.30]
* chmp5b (120789625): charged multivesicular body protein 5 [K12198]
* 120789832: E3 ubiquitin-protein ligase RNF31 [K11974; EC 2.3.2.31]
* irf9 (120789833): interferon regulatory factor 9 isoform X1 [K04693]
* 120789915: apoptosis regulator Bcl-2 [K02161]
* chmp4c (120789937): charged multivesicular body protein 4c [K24782]
* shrprbck1r (120789938): ranBP-type and C3HC4-type zinc finger-containing protein 1 [K10630; EC 2.3.2.31]
* tnfsf10 (120790035): tumor necrosis factor ligand superfamily member 10 [K04721]
* 120790493: vacuolar protein sorting-associated protein 4B-like [K12196]
* jak3 (120790633): tyrosine-protein kinase JAK2 [K11218; EC 2.7.10.2]
* trpm7 (120790858): transient receptor potential cation channel subfamily M member 7 isoform X1 [K04982; EC 2.7.11.1]
* pla2g4ab (120790859): cytosolic phospholipase A2 [K16342; EC 3.1.1.4]
* glulb (120790892): glutamine synthetase [K01915; EC 6.3.1.2]
* faslg (120790939): tumor necrosis factor ligand superfamily member 6 [K04389]
* fth1a (120791052): ferritin, heavy polypeptide 1a [K00522; EC 1.16.3.1]
* cyldl (120791185): ubiquitin carboxyl-terminal hydrolase CYLD [K08601; EC 3.4.19.12]
* jak1 (120791353): tyrosine-protein kinase JAK1 [K11217; EC 2.7.10.2]
* 120791739: caspase 1 [K01370; EC 3.4.22.36]
* 120791769: late histone H2A.2.2 [K11251]
* hmgb1b (120792406): high mobility group protein B1b [K10802]
* 120792776: receptor-interacting serine/threonine-protein kinase 3-like [K08847; EC 2.7.11.1]
* bida (120793048): BH3 interacting domain death agonist [K04726]
* spata2l (120793266): spermatogenesis associated 2-like [K17595]
* 120793443: charged multivesicular body protein 4b-like isoform X1 [K12194]
* chmp1a (120793496): charged multivesicular body protein 1a [K12197]
* fth1b (120793580): ferritin, heavy polypeptide 1b [K00522; EC 1.16.3.1]
* vps4a (120793656): vacuolar protein sorting-associated protein 4A [K12196]
* dnm1l (120793680): dynamin-1-like protein isoform X1 [K17065; EC 3.6.5.5]
* cyld (120793730): ubiquitin carboxyl-terminal hydrolase CYLD isoform X1 [K08601; EC 3.4.19.12]
* 120793742: mixed lineage kinase domain-like protein [K08849; EC 2.7.11.1]
* chmp2a (120793934): charged multivesicular body protein 2a [K12191]
* 120793967: calcium/calmodulin-dependent protein kinase type II subunit gamma-like isoform X1 [K04515; EC 2.7.11.17]
* glud1b (120794184): glutamate dehydrogenase 1b [K00261; EC 1.4.1.3]
* zgc:56095 (120794379): ferritin, middle subunit [K00522; EC 1.16.3.1]
* mapk8b (120794394): mitogen-activated protein kinase 8 [K04440; EC 2.7.11.24]
* 120794508: interferon alpha [K05414]
* 120794519: interferon alpha [K05414]
* 120794630: signal transducer and activator of transcription 5B [K11224]
* chmp6b (120794736): charged multivesicular body protein 6 [K12195]
* 120794839: voltage-dependent anion-selective channel protein 2-like [K15040]
* chmp3 (120795009): charged multivesicular body protein 3 [K12193]
* zgc:153993 (120795111): apoptosis regulator BAX [K02159]
* pygl (120795358): glycogen phosphorylase, liver form [K00688; EC 2.4.1.1]
* 120795438: tumor necrosis factor ligand superfamily member 10-like isoform X1 [K04721]
* 120795618: calpain-1 [K01367; EC 3.4.22.52]
* 120795730: calpain-1 [K01367; EC 3.4.22.52]
* camk2g2 (120796110): calcium/calmodulin-dependent protein kinase type II subunit gamma isoform X1 [K04515; EC 2.7.11.17]
* 120796120: cytosolic phospholipase A2 [K16342; EC 3.1.1.4]
* fas (120796127): tumor necrosis factor receptor superfamily member 6 isoform X1 [K04390]
* mapk8a (120796205): mitogen-activated protein kinase 8 isoform X1 [K04440; EC 2.7.11.24]
* 120796267: spermatogenesis-associated protein 2 [K17595]
* 120796274: calpain-2 [K03853; EC 3.4.22.53]
* 120796275: calpain-2 [K03853; EC 3.4.22.53]
* 120796284: glutamate dehydrogenase, mitochondrial-like [K00261; EC 1.4.1.3]
* 120796298: calpain-1 [K01367; EC 3.4.22.52]
* vdac2 (120796336): voltage-dependent anion-selective channel protein 2 [K15040]
* ifngr1l (120796346): interferon gamma receptor 1-like isoform X1 [K05132]
* 120796352: core histone macro-H2A.2 [K11251]
* pygb (120796399): glycogen phosphorylase, brain form isoform X1 [K00688; EC 2.4.1.1]
* tnfaip3 (120796570): tumor necrosis factor alpha-induced protein 3 isoform X1 [K11859; EC 3.4.19.12]
* 120796597: interferon-induced, double-stranded RNA-activated protein kinase-like isoform X1 [K16195; EC 2.7.11.1]
* eif2ak2 (120796825): interferon-induced, double-stranded RNA-activated protein kinase isoform X1 [K16195; EC 2.7.11.1]
* ripk3 (120797023): receptor-interacting serine/threonine-protein kinase 3 [K08847; EC 2.7.11.1]
* 120797123: calcium/calmodulin-dependent protein kinase type II delta chain isoform X1 [K04515; EC 2.7.11.17]
* cyld3 (120797155): ubiquitin carboxyl-terminal hydrolase CYLD [K08601; EC 3.4.19.12]
* capn1 (120797166): calpain-1 catalytic subunit isoform X1 [K01367; EC 3.4.22.52]
* 120797346: glycogen phosphorylase [K00688; EC 2.4.1.1]
* 120797378: histone H2A.Z [K11251]
* cybb (120797916): NADPH oxidase 2 [K21421; EC 1.-.-.-]
* stat1a (120798154): signal transducer and activator of transcription 1a isoform X1 [K11220]
* ticam1 (120798581): TIR domain-containing adapter molecule 1 [K05842]
* 120798672: shank-associated RH domain-interacting protein [K20894]
* chmp5a (120799033): charged multivesicular body protein 5 [K12198]
* casp8 (120799083): caspase-8 isoform X1 [K04398; EC 3.4.22.61]
* 120799085: caspase 8 [K04398; EC 3.4.22.61]
* glula (120799229): glutamate-ammonia ligase (glutamine synthase) a [K01915; EC 6.3.1.2]
* bcl2b (120799277): apoptosis regulator Bcl-2 [K02161]
* ripk1l (120799349): receptor-interacting serine/threonine-protein kinase 1 isoform X1 [K02861; EC 2.7.11.1]
* 120799354: E3 ubiquitin-protein ligase RNF31 [K11974; EC 2.3.2.31]
* vps4b (120799358): vacuolar protein sorting-associated protein 4B isoform X1 [K12196]
* 120799678: E3 ubiquitin-protein ligase RNF31 [K11974; EC 2.3.2.31]
* camk2d2 (120799709): calcium/calmodulin-dependent protein kinase type II delta 2 chain isoform X1 [K04515; EC 2.7.11.17]
* traf5 (120799791): TNF receptor-associated factor 5 isoform X1 [K09849]
* tradd (120799817): tumor necrosis factor receptor type 1-associated DEATH domain protein [K03171]
* 120799962: calpain-1 [K01367; EC 3.4.22.52]
* 120799991: glutamine synthetase-like [K01915; EC 6.3.1.2]
* 120799992: glutamine synthetase-like [K01915; EC 6.3.1.2]
* ifngr1 (120800137): interferon gamma receptor 1 isoform X1 [K05132]
* capn2l (120800453): calpain 2, (m/II) large subunit, like isoform X1 [K03853; EC 3.4.22.53]
* capn8 (120800454): calpain-8 isoform X1 [K03853; EC 3.4.22.53]
* capn2b (120800455): calpain 2, (m/II) large subunit b [K03853; EC 3.4.22.53]
* fadd (120800498): protein FADD [K02373]
* slc25a4 (120800594): ADP/ATP translocase 1 [K05863]
* tlr3 (120800753): toll-like receptor 3 [K05401]
* 120800849: dynamin-1-like protein isoform X1 [K17065; EC 3.6.5.5]
* 120801162: CASP8 and FADD-like apoptosis regulator [K04724]
* stat4 (120801383): signal transducer and activator of transcription 4 isoform X1 [K11222]
* ifngr2 (120801444): interferon gamma receptor 2 [K05133]
* 120801616: signal transducer and activator of transcription 1 [K11220]
* casp10 (120801861): caspase-8 isoform X1 [K04398; EC 3.4.22.61]
* chmp2ba (120802030): charged multivesicular body protein 2Ba [K12192]
* hmgb1a (120802163): high mobility group protein B1a [K10802]
* camk2a (120802245): calcium/calmodulin-dependent protein kinase type II subunit alpha isoform X1 [K04515; EC 2.7.11.17]
* 120802303: histone H2A-like [K11251]
* 120802355: histone H2AX [K11251]
* smpd1 (120802411): sphingomyelin phosphodiesterase [K12350; EC 3.1.4.12]
* 120802521: histone H2A-like [K11251]
* 120802525: histone H2A-like [K11251]
* 120802526: histone H2A-like [K11251]
* 120802584: histone H2A [K11251]
* 120802683: histone H2A-like [K11251]
* si:dkey-251i10.1 (120802704): ADP/ATP translocase 3 [K05863]
* vdac1 (120802729): voltage-dependent anion-selective channel protein 1 [K05862]
* 120802744: core histone macro-H2A.1 isoform X1 [K11251]
* 120802830: histone H2A [K11251]
* 120802833: charged multivesicular body protein 1b [K12197]
* 120802854: calpain-1 [K01367; EC 3.4.22.52]
* birc2 (120802962): baculoviral IAP repeat-containing protein 2 [K16060]
* 120803051: glycogen phosphorylase [K00688; EC 2.4.1.1]
* aifm1 (120803087): apoptosis-inducing factor 1, mitochondrial isoform X1 [K04727; EC 1.-.-.-]
* spata2 (120803337): spermatogenesis-associated protein 2 [K17595]
* stat6 (120803447): signal transducer and activator of transcription 6 [K11225]
* usp21 (120803501): ubiquitin carboxyl-terminal hydrolase 21 [K21634; EC 3.4.19.12]
* si:ch211-112c15.8 (120804310): tumor necrosis factor receptor superfamily member 1A [K03158]
* 120804433: charged multivesicular body protein 4b [K12194]
* chmp7 (120804653): charged multivesicular body protein 7 isoform X1 [K15053]
* pgam5 (120804700): serine/threonine-protein phosphatase PGAM5, mitochondrial isoform X1 [K15637; EC 3.1.3.16]
* jak2b (120804991): tyrosine-protein kinase JAK2 [K04447; EC 2.7.10.2]
* vdac3 (120805088): voltage-dependent anion-selective channel protein 3 isoform X1 [K15041]
* hdr (120805095): hematopoietic death receptor isoform X1 [K04722]
* traf2a (120805168): TNF receptor-associated factor 2 [K03173; EC 2.3.2.27]
* si:dkey-32e23.4 (120805225): dynamin-1-like protein isoform X1 [K17065; EC 3.6.5.5]
* 120805320: interleukin-1 beta-like [K04519]
* 120805321: interleukin-1 beta-like [K04519]
* camk2b1 (120805506): calcium/calmodulin-dependent protein kinase (CaM kinase) II beta 1 isoform X1 [K04515; EC 2.7.11.17]
* 120805670: histone H2A.V [K11251]
* ppiaa (120805791): peptidyl-prolyl cis-trans isomerase A [K03767; EC 5.2.1.8]
* il1b (120806021): interleukin-1 beta [K04519]
* camk2b2 (120806100): calcium/calmodulin-dependent protein kinase type II subunit beta [K04515; EC 2.7.11.17]
* jak2a (120806138): tyrosine-protein kinase JAK2a [K04447; EC 2.7.10.2]
* traf2b (120806199): TNF receptor-associated factor 2 [K03173; EC 2.3.2.27]
* 120806471: glutamine synthetase-like [K01915; EC 6.3.1.2]
* 120806563: TNF receptor-associated factor 2 [K03173; EC 2.3.2.27]
* tnfrsfa (120806581): tumor necrosis factor receptor superfamily, member a [K04722]
* zgc:56235 (120806589): voltage-dependent anion-selective channel protein 2 isoform X1 [K15041]
* ppiab (120806741): peptidylprolyl isomerase Ab (cyclophilin A) isoform X1 [K03767; EC 5.2.1.8]
* mapk10 (120806753): mitogen-activated protein kinase 10 [K04440; EC 2.7.11.24]
* 120806812: histone H2A [K11251]
* cyld2 (120806911): ubiquitin carboxyl-terminal hydrolase CYLD [K08601; EC 3.4.19.12]
* tyk2 (120807228): non-receptor tyrosine-protein kinase TYK2 [K11219; EC 2.7.10.2]
* stat2 (120807379): signal transducer and activator of transcription 2 isoform X1 [K11221]

[Compounds on the reference map, across all species]
ATP; Hydrogen peroxide; Calcium cation; N-Acylsphingosine; Arachidonate; Magnesium cation; Sphingosine; Sphingomyelin; N-Methyl-N'-nitro-N-nitrosoguanidine; Hydroxyl radical

[Related pathways]
* Alanine, aspartate and glutamate metabolism; Apoptosis
